Organism: Pachycephala philippinensis. Proteins placed by automatic annotation (unreviewed entries).

Sub-pathway: orotate from (S)-dihydroorotate (quinone route)
Step 1 of 1: dihydroorotate dehydrogenase (quinone) (EC 1.3.5.2). Genes: Dhodh (PACPHI_R10602, A0A7K9PST2)
  (S)-dihydroorotate + a quinone = orotate + a quinol [RHEA:30187]

Sub-pathway: UMP from orotate
Step 2 of 2: orotidine-5'-phosphate decarboxylase (EC 4.1.1.23); orotate phosphoribosyltransferase (EC 2.4.2.10). Genes: Umps (PACPHI_R09394, A0A7K9PIP2)
  orotidine 5'-phosphate + H(+) = UMP + CO2 [RHEA:11596]
  orotidine 5'-phosphate + diphosphate = orotate + 5-phospho-alpha-D-ribose 1-diphosphate [RHEA:10380]

Pathway: UMP biosynthesis via de novo pathway (pyrimidine metabolism) in Pachycephala philippinensis.
